Lipid metabolism > galactolipid and sulfolipid biosynthesis > digalactosyldiacylglycerol synthase (DGD)
Allium sativum, MapMan bin assignment (PLAZA 5.0)

Identifier: 5.3.3
Parent bin: Lipid metabolism > galactolipid and sulfolipid biosynthesis

Genes assigned to this bin (2):
- Asa5G03156
- Asa7G07196
